Organism: Petunia axillaris
Source: PlantRegMap
Method: promoter scan with the factor's binding motif, no further support

Genes with the motif in their promoter (238):
Peaxi162Scf00392g00730, Peaxi162Scf00890g00113, Peaxi162Scf00160g00114, Peaxi162Scf00158g00071, Peaxi162Scf01985g00001, Peaxi162Scf00015g00163, Peaxi162Scf00345g00041, Peaxi162Scf00006g00433, Peaxi162Scf00043g02510, Peaxi162Scf00611g00017, Peaxi162Scf00836g00322, Peaxi162Scf00280g00051, Peaxi162Scf00565g00310, Peaxi162Scf00166g00647, Peaxi162Scf00171g00131, Peaxi162Scf00032g01511, Peaxi162Scf01052g00213, Peaxi162Scf00692g00013, Peaxi162Scf00166g00037, Peaxi162Scf00227g00812, Peaxi162Scf00359g10124, Peaxi162Scf00071g00088, Peaxi162Scf00986g00225, Peaxi162Scf00220g00008, Peaxi162Scf00117g01132,
Peaxi162Scf00178g00613, Peaxi162Scf00004t00232, Peaxi162Scf00595g00111, Peaxi162Scf00088g00125, Peaxi162Scf00530g00063, Peaxi162Scf00684g00132, Peaxi162Scf00187g00114, Peaxi162Scf00124g00168, Peaxi162Scf00422g00510, Peaxi162Scf01107g00010, Peaxi162Scf00337g00314, Peaxi162Scf00451g00332, Peaxi162Scf00133g00171, Peaxi162Scf00296g00116, Peaxi162Scf00081g01710, Peaxi162Scf00129g00435, Peaxi162Scf00825g00123, Peaxi162Scf00329g00054, Peaxi162Scf00146g01326, Peaxi162Scf00099g00126, Peaxi162Scf00146g01316, Peaxi162Scf00110g00721, Peaxi162Scf00152g01020, Peaxi162Scf00235g00424, Peaxi162Scf01370g00019,
Peaxi162Scf00025g01521, Peaxi162Scf00610g00340, Peaxi162Scf00316g00327, Peaxi162Scf00102g00717, Peaxi162Scf00207g01030, Peaxi162Scf01061g00008, Peaxi162Scf00767g00033, Peaxi162Scf00127g00222, Peaxi162Scf00213g00617, Peaxi162Scf00173g00018, Peaxi162Scf00430g00019, Peaxi162Scf00364g00025, Peaxi162Scf00231g00332, Peaxi162Scf00011g00627, Peaxi162Scf00362g00145, Peaxi162Scf00345g00810, Peaxi162Scf00091g00169, Peaxi162Scf00201t00031, Peaxi162Scf00740g00562, Peaxi162Scf00620g00121, Peaxi162Scf35491g00001, Peaxi162Scf00717g00001, Peaxi162Scf00168g00922, Peaxi162Scf01415g00032, Peaxi162Scf00346g00043,
Peaxi162Scf00232g00910, Peaxi162Scf00017g00816, Peaxi162Scf01021g00124, Peaxi162Scf01054g00016, Peaxi162Scf00045g00731, Peaxi162Scf00559g00415, Peaxi162Scf00942g00312, Peaxi162Scf01187g00008, Peaxi162Scf00296g00067, Peaxi162Scf01586g00004, Peaxi162Scf00023g00818, Peaxi162Scf00263g00104, Peaxi162Scf00232g00076, Peaxi162Scf00848g00115, Peaxi162Scf00375g00619, Peaxi162Scf00286g00532, Peaxi162Scf00689g00027, Peaxi162Scf00083g01226, Peaxi162Scf00282g00418, Peaxi162Scf00877g00126, Peaxi162Scf00589g00521, Peaxi162Scf00069g01330, Peaxi162Scf00280g00811, Peaxi162Scf00006g00229, Peaxi162Scf00207g01530,
Peaxi162Scf00059g00111, Peaxi162Scf00207g00728, Peaxi162Scf00468g00007, Peaxi162Scf00045g01943, Peaxi162Scf00285g00931, Peaxi162Scf00394g00020, Peaxi162Scf00770g00115, Peaxi162Scf01385g00030, Peaxi162Scf00033g00121, Peaxi162Scf00064g00127, Peaxi162Scf01563g00005, Peaxi162Scf00848g00319, Peaxi162Scf00165g00015, Peaxi162Scf00165g01518, Peaxi162Scf00798g00318, Peaxi162Scf00026g00225, Peaxi162Scf00107g00133, Peaxi162Scf00295g00012, Peaxi162Scf00150g00810, Peaxi162Scf00475g00517, Peaxi162Scf00015g00341, Peaxi162Scf00048g00207, Peaxi162Scf00411g00711, Peaxi162Scf00378g00045, Peaxi162Scf00005g05112,
Peaxi162Scf00544g00920, Peaxi162Scf01029g00016, Peaxi162Scf00167g00082, Peaxi162Scf00332g00633, Peaxi162Scf01445g00127, Peaxi162Scf00858g00023, Peaxi162Scf00354g00315, Peaxi162Scf00011g00293, Peaxi162Scf00128g00052, Peaxi162Scf03180g00001, Peaxi162Scf00444t00071, Peaxi162Scf00307g00133, Peaxi162Scf00541g00523, Peaxi162Scf00434g00727, Peaxi162Scf00071g00035, Peaxi162Scf00809g00423, Peaxi162Scf00222g00234, Peaxi162Scf00890g00020, Peaxi162Scf00009g01011, Peaxi162Scf00016g00251, Peaxi162Scf00126g01016, Peaxi162Scf00752g00069, Peaxi162Scf01284g00016, Peaxi162Scf00020g02136, Peaxi162Scf01090g00004,
Peaxi162Scf00368g00024, Peaxi162Scf00362g01048, Peaxi162Scf00517g00315, Peaxi162Scf00362g00038, Peaxi162Scf00270g01010, Peaxi162Scf00017g00248, Peaxi162Scf01159g00002, Peaxi162Scf00207g01232, Peaxi162Scf00299g00543, Peaxi162Scf01070g00025, Peaxi162Scf00203g00910, Peaxi162Scf00554g00057, Peaxi162Scf00125g00002, Peaxi162Scf00688g00127, Peaxi162Scf00566g00218, Peaxi162Scf00413g00075, Peaxi162Scf00595g00423, Peaxi162Scf01064g00230, Peaxi162Scf00021g01111, Peaxi162Scf00253g00517, Peaxi162Scf00636g00031, Peaxi162Scf00549g00315, Peaxi162Scf00081g00148, Peaxi162Scf00763g00036, Peaxi162Scf00052g02119,
Peaxi162Scf00017g02122, Peaxi162Scf00242g00009, Peaxi162Scf00042g02521, Peaxi162Scf00067g02424, Peaxi162Scf01195g00121, Peaxi162Scf00331g00310, Peaxi162Scf00178g01410, Peaxi162Scf00151g00016, Peaxi162Scf00016g02023, Peaxi162Scf00803g00219, Peaxi162Scf00104g01210, Peaxi162Scf00065g01213, Peaxi162Scf00048g02226, Peaxi162Scf00689g00422, Peaxi162Scf00046g00171, Peaxi162Scf00195g10122, Peaxi162Scf00102g00086, Peaxi162Scf00959g00414, Peaxi162Scf00174g01413, Peaxi162Scf00559g00213, Peaxi162Scf00232g00021, Peaxi162Scf00642g00013, Peaxi162Scf00801g00731, Peaxi162Scf00373g00053, Peaxi162Scf00053g01411,
Peaxi162Scf00290g00615, Peaxi162Scf00470g00069, Peaxi162Scf00592g00441, Peaxi162Scf00553g00617, Peaxi162Scf00687g00048, Peaxi162Scf00763g00046, Peaxi162Scf00450g00417, Peaxi162Scf00119g00710, Peaxi162Scf00399g00810, Peaxi162Scf00357g00414, Peaxi162Scf00004g00010, Peaxi162Scf00071g00172, Peaxi162Scf00766g00213, Peaxi162Scf00583g00032, Peaxi162Scf00715g00051, Peaxi162Scf00399g00519, Peaxi162Scf00041g00054, Peaxi162Scf36888g00001, Peaxi162Scf00490g00710, Peaxi162Scf01070g00222, Peaxi162Scf00002g02821, Peaxi162Scf00099g00127, Peaxi162Scf00029g00152, Peaxi162Scf00650g00345, Peaxi162Scf00981g00002,
Peaxi162Scf00101g00114, Peaxi162Scf00054g00025, Peaxi162Scf00191g00064, Peaxi162Scf00557g00071, Peaxi162Scf00550g00052, Peaxi162Scf00294g01014, Peaxi162Scf00145g01214, Peaxi162Scf00372g00513, Peaxi162Scf00451g00610, Peaxi162Scf00068g02311, Peaxi162Scf00178g00161, Peaxi162Scf00024g02012, Peaxi162Scf00021g01614

Regulon: Peaxi162Scf00258g00009 targets
